L-tryptophan biosynthesis in Streptomyces lonarensis

Class: Amino-acid biosynthesis. Proteins placed by automatic annotation (unreviewed entries).

Sub-pathway: L-tryptophan from chorismate
Step 1 of 5: anthranilate synthase (EC 4.1.3.27). Genes: trpE (HCN56_14290, A0A7X6D1Y1)
  chorismate + L-glutamine = anthranilate + pyruvate + L-glutamate + H(+) [RHEA:21732]
Step 2 of 5: anthranilate phosphoribosyltransferase (EC 2.4.2.18). Genes: trpD (HCN56_07475, A0A7X6CZQ2), trpD (HCN56_11220, A0A7X6HZE0)
  N-(5-phospho-beta-D-ribosyl)anthranilate + diphosphate = 5-phospho-alpha-D-ribose 1-diphosphate + anthranilate [RHEA:11768]
Step 3 of 5: phosphoribosylanthranilate isomerase (EC 5.3.1.24); 1-(5-phosphoribosyl)-5-[(5-phosphoribosylamino)methylideneamino]imidazole-4-carboxamide isomerase (EC 5.3.1.16). Genes: priA (HCN56_14260, A0A7X6D238)
  N-(5-phospho-beta-D-ribosyl)anthranilate = 1-(2-carboxyphenylamino)-1-deoxy-D-ribulose 5-phosphate [RHEA:21540]
  1-(5-phospho-beta-D-ribosyl)-5-[(5-phospho-beta-D-ribosylamino)methylideneamino]imidazole-4-carboxamide = 5-[(5-phospho-1-deoxy-D-ribulos-1-ylimino)methylamino]-1-(5-phospho-beta-D-ribosyl)imidazole-4-carboxamide [RHEA:15469]
Step 4 of 5: indole-3-glycerol-phosphate synthase (EC 4.1.1.48). Genes: trpC (HCN56_14310, A0A7X6D1X9)
  1-(2-carboxyphenylamino)-1-deoxy-D-ribulose 5-phosphate + H(+) = (1S,2R)-1-C-(indol-3-yl)glycerol 3-phosphate + CO2 + H2O [RHEA:23476]
Step 5 of 5: tryptophan synthase (EC 4.2.1.20). Genes: trpA (HCN56_17125, A0A7X6I030), trpB (HCN56_17120, A0A7X6I057)
  (1S,2R)-1-C-(indol-3-yl)glycerol 3-phosphate + L-serine = D-glyceraldehyde 3-phosphate + L-tryptophan + H2O [RHEA:10532]
